Pathway: Nucleotide excision repair - Nitrospira moscoviensis
KEGG pathway nmv03420
Organism: Nitrospira moscoviensis (Prokaryotes > Bacteria > Nitrospirota > Nitrospira)
Derived from the reference map by orthology, which does not show that the pathway is active here.
Class: Genetic Information Processing > Replication and repair

Genes
mfd (NITMOv2_4627): Transcription-repair-coupling factor [K03723; EC 5.6.2.4]
uvrA (NITMOv2_0504): Excinuclease ABC, subunit [K03701]
uvrA (NITMOv2_3583): UvrABC system protein [K03701]
uvrB (NITMOv2_3571): excinulease of nucleotide excision repair, DNA damage recognition component [K03702]
uvrC (NITMOv2_0522): UvrABC system protein [K03703]
